MapMan bin: Protein homeostasis > protein quality control > smallHsp holdase chaperone activities > class-P protein
Species: Solanum lycopersicum
Database: MapMan bin assignment (MapMan store resource 539)
Identifier: 19.1.8.11
Parent bin: Protein homeostasis > protein quality control > smallHsp holdase chaperone activities

Genes assigned to this bin (1):
- HSP21 (heat shock protein)
